Oxidative Phosphorylation in Thiomicrospira pelophila DSM 1534
Subsystem of EMBL GEMs Thiomicrospira pelophila DSM 1534, a genome-scale metabolic model of Thiomicrospira pelophila DSM 1534. It holds 8 reactions and 15 genes.
The model file names no subsystems; reactions are grouped by the subsystem or pathway that their identifiers have in BiGG, VMH, KEGG or MetaCyc, so a group may be only a fragment of its pathway.

1. ATP synthase (four protons for one ATP) (periplasm) (ATPS4rpp), EC 3.6.3.14
   ADP [cytosol] + Phosphate [cytosol] + 4 H+ [periplasm] -> ATP [cytosol] + 3 H+ [cytosol] + H2O [cytosol]
   Genes: WP_029933370.1 and WP_029933371.1 and WP_029933372.1 and WP_029933373.1 and WP_029933374.1 and WP_029933375.1 and WP_029933376.1 and WP_029933377.1

2. Glucose dehydrogenase (ubiquinone-8 as acceptor) (periplasm) (GLCDpp)
   Ubiquinone-8 [cytosol] + D-Glucose [periplasm] + H2O [periplasm] -> Ubiquinol-8 [cytosol] + D-Gluconate [periplasm] + H+ [periplasm]
   Genes: WP_029935236.1

3. NADH dehydrogenase (menaquinone-8 & 0 protons) (NADH10)
   H+ + Menaquinone 8 + Nicotinamide adenine dinucleotide - reduced -> Menaquinol 8 + Nicotinamide adenine dinucleotide  (cytosol)
   Genes: WP_029933588.1 or WP_029934889.1

4. NADH dehydrogenase (ubiquinone-8 ) (NADH5)
   H+ + Nicotinamide adenine dinucleotide - reduced + Ubiquinone-8 -> Nicotinamide adenine dinucleotide + Ubiquinol-8  (cytosol)
   Genes: WP_029933588.1

5. NADH dehydrogenase (demethylmenaquinone-8 & 0 protons) (NADH9)
   2-Demethylmenaquinone 8 + H+ + Nicotinamide adenine dinucleotide - reduced -> 2-Demethylmenaquinol 8 + Nicotinamide adenine dinucleotide  (cytosol)
   Genes: WP_029933588.1

6. NADPH Quinone Reductase (Menaquinone-8) (NADPHQR3)
   H+ + Menaquinone 8 + Nicotinamide adenine dinucleotide phosphate - reduced -> Menaquinol 8 + Nicotinamide adenine dinucleotide phosphate  (cytosol)
   Genes: WP_029934889.1

7. Tetrathionate Dehydrogenase ubiquinone 8  periplasm (TETDHpp3)
   Ubiquinol-8 [cytosol] + Tetrathionate [periplasm] -> Ubiquinone-8 [cytosol] + 2 H+ [periplasm] + 2 Thiosulfate [periplasm]

8. Thioredoxin reductase (NADPH) (TRDR), EC 1.8.1.9
   H+ + Nicotinamide adenine dinucleotide phosphate - reduced + Oxidized thioredoxin -> Nicotinamide adenine dinucleotide phosphate + Reduced thioredoxin  (cytosol)
   Genes: WP_029933416.1 or WP_029934330.1 or WP_081835972.1 or (WP_029933335.1 and WP_081835972.1) or (WP_029933416.1 and WP_081835972.1)

Genes: WP_029933370.1, WP_029933371.1, WP_029933372.1, WP_029933373.1, WP_029933374.1, WP_029933375.1, WP_029933376.1, WP_029933377.1, WP_029935236.1, WP_029933588.1, WP_029934889.1, WP_029933416.1, WP_029934330.1, WP_081835972.1, WP_029933335.1